Organism: Paraburkholderia silviterrae. Proteins placed by automatic annotation (unreviewed entries).

Member: alpha,alpha-trehalose-phosphate synthase (UDP-forming) (EC 2.4.1.15). Genes: otsA (EYW47_24630, A0A4R5M4Q5), otsA (EYW47_10275, A0A4R5MD45), otsA (EYW47_06835, A0A4R5MFI1)
  D-glucose 6-phosphate + UDP-alpha-D-glucose = alpha,alpha-trehalose 6-phosphate + UDP + H(+) [RHEA:18889]
Member: trehalose-phosphatase (EC 3.1.3.12). Genes: otsB (EYW47_10270, A0A4R5MEG2)
  alpha,alpha-trehalose 6-phosphate + H2O = alpha,alpha-trehalose + phosphate [RHEA:23420]
Other members. Genes: treZ (EYW47_02650, A0A4R5MH92)

Pathway: trehalose biosynthesis (glycan biosynthesis) in Paraburkholderia silviterrae.
